One subsystem of 16bestgem Fistulifera solaris, a genome-scale metabolic model of Fistulifera solaris: 3 reactions and 7 genes.

- S-adenosyl-L-methionine + O-phosphoethanolamine => H+ + S-adenosyl-L-homocysteine + N-methylethanolamine phosphate in the cytosol. S-Adenosyl-L-methionine:ethanolamine-phosphate N-methyltransferase, encoded by (FisN_1Hh251 and FisN_1Lh251) or (FisN_24Hh188 and FisN_24Lh188 and FisN_11Lh079 and FisN_11Hh079) or (FisN_16Lh025).
- S-adenosyl-L-methionine + a phosphatidyl-N-methylethanolamine => a phosphatidyl-N-dimethylethanolamine + H+ + S-adenosyl-L-homocysteine in the cytosol. PLMT, encoded by FisN_24Hh188 and FisN_24Lh188 and FisN_11Lh079 and FisN_11Hh079.
- S-adenosyl-L-methionine + a phosphatidyl-N-dimethylethanolamine => a phosphatidylcholine + S-adenosyl-L-homocysteine + H+ in the cytosol. phosphatidyl-N-dimethylethanolamine N-methyltransferase, encoded by FisN_24Hh188 and FisN_24Lh188 and FisN_11Lh079 and FisN_11Hh079.

Genes: FisN_1Hh251, FisN_1Lh251, FisN_24Hh188, FisN_24Lh188, FisN_11Lh079, FisN_11Hh079, FisN_16Lh025

Subsystem: phosphatidylcholine biosynthesis III